L-leucine biosynthesis in Streptococcus milleri

Class: Amino-acid biosynthesis. Proteins placed by automatic annotation (unreviewed entries).

Sub-pathway: L-leucine from 3-methyl-2-oxobutanoate
Step 4 of 4: branched-chain-amino-acid transaminase (EC 2.6.1.42). Genes: ilvE (NCTC11063_00972, A0A380L3S8)
  L-leucine + 2-oxoglutarate = 4-methyl-2-oxopentanoate + L-glutamate [RHEA:18321]
  L-isoleucine + 2-oxoglutarate = (S)-3-methyl-2-oxopentanoate + L-glutamate [RHEA:24801]
  L-valine + 2-oxoglutarate = 3-methyl-2-oxobutanoate + L-glutamate [RHEA:24813]
